# Thhalv10029052m.g targets

Organism: Eutrema salsugineum
Source: PlantRegMap
Method: promoter scan with the factor's binding motif, no further support

Genes with the motif in their promoter (378):
Thhalv10000009m.g, Thhalv10000062m.g, Thhalv10000169m.g, Thhalv10000208m.g, Thhalv10000227m.g, Thhalv10000239m.g, Thhalv10000268m.g, Thhalv10000269m.g, Thhalv10000288m.g, Thhalv10000340m.g, Thhalv10000447m.g, Thhalv10000500m.g, Thhalv10000570m.g, Thhalv10000573m.g, Thhalv10000684m.g, Thhalv10000714m.g, Thhalv10000838m.g, Thhalv10000868m.g, Thhalv10001067m.g, Thhalv10001132m.g, Thhalv10001159m.g, Thhalv10001291m.g, Thhalv10001413m.g, Thhalv10001457m.g, Thhalv10001723m.g,
Thhalv10001856m.g, Thhalv10001923m.g, Thhalv10002052m.g, Thhalv10002189m.g, Thhalv10002199m.g, Thhalv10002256m.g, Thhalv10002279m.g, Thhalv10002484m.g, Thhalv10002628m.g, Thhalv10002778m.g, Thhalv10002849m.g, Thhalv10002892m.g, Thhalv10002896m.g, Thhalv10002926m.g, Thhalv10003038m.g, Thhalv10003081m.g, Thhalv10003107m.g, Thhalv10003117m.g, Thhalv10003471m.g, Thhalv10003543m.g, Thhalv10003565m.g, Thhalv10003587m.g, Thhalv10003617m.g, Thhalv10003778m.g, Thhalv10003948m.g,
Thhalv10004168m.g, Thhalv10004346m.g, Thhalv10004358m.g, Thhalv10004369m.g, Thhalv10004426m.g, Thhalv10004502m.g, Thhalv10004588m.g, Thhalv10004631m.g, Thhalv10004943m.g, Thhalv10004958m.g, Thhalv10004987m.g, Thhalv10005034m.g, Thhalv10005174m.g, Thhalv10005175m.g, Thhalv10005239m.g, Thhalv10005286m.g, Thhalv10005293m.g, Thhalv10005368m.g, Thhalv10005396m.g, Thhalv10005484m.g, Thhalv10005668m.g, Thhalv10005882m.g, Thhalv10005989m.g, Thhalv10005991m.g, Thhalv10006088m.g,
Thhalv10006200m.g, Thhalv10006232m.g, Thhalv10006300m.g, Thhalv10006362m.g, Thhalv10006422m.g, Thhalv10006554m.g, Thhalv10006639m.g, Thhalv10006653m.g, Thhalv10006694m.g, Thhalv10006776m.g, Thhalv10006794m.g, Thhalv10006905m.g, Thhalv10006994m.g, Thhalv10007293m.g, Thhalv10007366m.g, Thhalv10007501m.g, Thhalv10007680m.g, Thhalv10007946m.g, Thhalv10008247m.g, Thhalv10008818m.g, Thhalv10008819m.g, Thhalv10008891m.g, Thhalv10008928m.g, Thhalv10008991m.g, Thhalv10009286m.g,
Thhalv10009296m.g, Thhalv10009302m.g, Thhalv10009357m.g, Thhalv10009427m.g, Thhalv10009521m.g, Thhalv10009550m.g, Thhalv10009695m.g, Thhalv10009732m.g, Thhalv10009902m.g, Thhalv10009930m.g, Thhalv10009938m.g, Thhalv10009967m.g, Thhalv10010065m.g, Thhalv10010176m.g, Thhalv10010198m.g, Thhalv10010245m.g, Thhalv10010381m.g, Thhalv10010392m.g, Thhalv10010408m.g, Thhalv10010640m.g, Thhalv10010914m.g, Thhalv10010928m.g, Thhalv10010954m.g, Thhalv10011083m.g, Thhalv10011123m.g,
Thhalv10011143m.g, Thhalv10011212m.g, Thhalv10011230m.g, Thhalv10011333m.g, Thhalv10011335m.g, Thhalv10011363m.g, Thhalv10011373m.g, Thhalv10011534m.g, Thhalv10011556m.g, Thhalv10011583m.g, Thhalv10011668m.g, Thhalv10011854m.g, Thhalv10011914m.g, Thhalv10011920m.g, Thhalv10011958m.g, Thhalv10011990m.g, Thhalv10011997m.g, Thhalv10012027m.g, Thhalv10012032m.g, Thhalv10012061m.g, Thhalv10012140m.g, Thhalv10012166m.g, Thhalv10012218m.g, Thhalv10012219m.g, Thhalv10012239m.g,
Thhalv10012306m.g, Thhalv10012329m.g, Thhalv10012368m.g, Thhalv10012396m.g, Thhalv10012483m.g, Thhalv10012598m.g, Thhalv10012635m.g, Thhalv10012736m.g, Thhalv10012796m.g, Thhalv10012889m.g, Thhalv10013019m.g, Thhalv10013126m.g, Thhalv10013420m.g, Thhalv10013477m.g, Thhalv10013592m.g, Thhalv10013634m.g, Thhalv10013758m.g, Thhalv10013823m.g, Thhalv10013826m.g, Thhalv10013915m.g, Thhalv10013937m.g, Thhalv10014069m.g, Thhalv10014095m.g, Thhalv10014099m.g, Thhalv10014216m.g,
Thhalv10014522m.g, Thhalv10014596m.g, Thhalv10014607m.g, Thhalv10014647m.g, Thhalv10014864m.g, Thhalv10014882m.g, Thhalv10014948m.g, Thhalv10014988m.g, Thhalv10015040m.g, Thhalv10015138m.g, Thhalv10015280m.g, Thhalv10015311m.g, Thhalv10015389m.g, Thhalv10015414m.g, Thhalv10015487m.g, Thhalv10015521m.g, Thhalv10015632m.g, Thhalv10015675m.g, Thhalv10015988m.g, Thhalv10016084m.g, Thhalv10016123m.g, Thhalv10016139m.g, Thhalv10016183m.g, Thhalv10016205m.g, Thhalv10016218m.g,
Thhalv10016251m.g, Thhalv10016481m.g, Thhalv10016794m.g, Thhalv10016991m.g, Thhalv10017056m.g, Thhalv10017150m.g, Thhalv10017233m.g, Thhalv10017305m.g, Thhalv10017464m.g, Thhalv10017484m.g, Thhalv10017514m.g, Thhalv10017573m.g, Thhalv10017574m.g, Thhalv10017638m.g, Thhalv10017700m.g, Thhalv10017733m.g, Thhalv10017769m.g, Thhalv10017846m.g, Thhalv10017880m.g, Thhalv10017882m.g, Thhalv10017889m.g, Thhalv10017920m.g, Thhalv10017926m.g, Thhalv10017983m.g, Thhalv10017987m.g,
Thhalv10018097m.g, Thhalv10018104m.g, Thhalv10018107m.g, Thhalv10018133m.g, Thhalv10018469m.g, Thhalv10018512m.g, Thhalv10018583m.g, Thhalv10018648m.g, Thhalv10018702m.g, Thhalv10018727m.g, Thhalv10018769m.g, Thhalv10018780m.g, Thhalv10018785m.g, Thhalv10018909m.g, Thhalv10018961m.g, Thhalv10019020m.g, Thhalv10019220m.g, Thhalv10019520m.g, Thhalv10019622m.g, Thhalv10019712m.g, Thhalv10019718m.g, Thhalv10019796m.g, Thhalv10019822m.g, Thhalv10019863m.g, Thhalv10019879m.g,
Thhalv10019931m.g, Thhalv10020256m.g, Thhalv10020265m.g, Thhalv10020317m.g, Thhalv10020324m.g, Thhalv10020407m.g, Thhalv10020597m.g, Thhalv10020676m.g, Thhalv10020707m.g, Thhalv10020846m.g, Thhalv10021004m.g, Thhalv10021067m.g, Thhalv10021118m.g, Thhalv10021361m.g, Thhalv10021426m.g, Thhalv10021623m.g, Thhalv10021781m.g, Thhalv10021852m.g, Thhalv10021870m.g, Thhalv10021877m.g, Thhalv10021944m.g, Thhalv10021961m.g, Thhalv10021988m.g, Thhalv10022018m.g, Thhalv10022075m.g,
Thhalv10022126m.g, Thhalv10022151m.g, Thhalv10022161m.g, Thhalv10022186m.g, Thhalv10022208m.g, Thhalv10022243m.g, Thhalv10022244m.g, Thhalv10022268m.g, Thhalv10022280m.g, Thhalv10022314m.g, Thhalv10022420m.g, Thhalv10022428m.g, Thhalv10022457m.g, Thhalv10022511m.g, Thhalv10022659m.g, Thhalv10022661m.g, Thhalv10022826m.g, Thhalv10022834m.g, Thhalv10022860m.g, Thhalv10022871m.g, Thhalv10022919m.g, Thhalv10022988m.g, Thhalv10023070m.g, Thhalv10023140m.g, Thhalv10023149m.g,
Thhalv10023171m.g, Thhalv10023229m.g, Thhalv10023613m.g, Thhalv10023628m.g, Thhalv10023748m.g, Thhalv10023781m.g, Thhalv10023808m.g, Thhalv10023900m.g, Thhalv10023908m.g, Thhalv10023960m.g, Thhalv10023973m.g, Thhalv10024093m.g, Thhalv10024110m.g, Thhalv10024508m.g, Thhalv10024534m.g, Thhalv10024562m.g, Thhalv10024627m.g, Thhalv10024733m.g, Thhalv10024771m.g, Thhalv10024772m.g, Thhalv10024899m.g, Thhalv10025090m.g, Thhalv10025092m.g, Thhalv10025111m.g, Thhalv10025116m.g,
Thhalv10025117m.g, Thhalv10025149m.g, Thhalv10025247m.g, Thhalv10025388m.g, Thhalv10025403m.g, Thhalv10025550m.g, Thhalv10025654m.g, Thhalv10025847m.g, Thhalv10026033m.g, Thhalv10026167m.g, Thhalv10026255m.g, Thhalv10026262m.g, Thhalv10026362m.g, Thhalv10026570m.g, Thhalv10026573m.g, Thhalv10026651m.g, Thhalv10026762m.g, Thhalv10026923m.g, Thhalv10026976m.g, Thhalv10027116m.g, Thhalv10027130m.g, Thhalv10027196m.g, Thhalv10027213m.g, Thhalv10027247m.g, Thhalv10027322m.g,
Thhalv10027392m.g, Thhalv10027414m.g, Thhalv10027426m.g, Thhalv10027488m.g, Thhalv10027552m.g, Thhalv10027576m.g, Thhalv10027740m.g, Thhalv10027760m.g, Thhalv10027975m.g, Thhalv10028085m.g, Thhalv10028126m.g, Thhalv10028274m.g, Thhalv10028301m.g, Thhalv10028342m.g, Thhalv10028581m.g, Thhalv10028634m.g, Thhalv10028707m.g, Thhalv10028921m.g, Thhalv10028955m.g, Thhalv10029076m.g, Thhalv10029111m.g, Thhalv10029122m.g, Thhalv10029124m.g, Thhalv10029132m.g, Thhalv10029271m.g,
Thhalv10029349m.g, Thhalv10029392m.g, Thhalv10029439m.g
